Organism: Collinsella stercoris DSM 13279. Proteins placed by automatic annotation (unreviewed entries).

Member: molybdopterin molybdotransferase (EC 2.10.1.1). Genes: COLSTE_01927 (B6GCV0), COLSTE_01928 (B6GCV1)
  adenylyl-molybdopterin + molybdate = Mo-molybdopterin + AMP + H(+) [RHEA:35047]
Member: cyclic pyranopterin monophosphate synthase (EC 4.6.1.17). Genes: moaC (COLSTE_00153, B6G7X2)
  (8S)-3',8-cyclo-7,8-dihydroguanosine 5'-triphosphate = cyclic pyranopterin phosphate + diphosphate [RHEA:49580]

Pathway: molybdopterin biosynthesis (cofactor biosynthesis) in Collinsella stercoris DSM 13279.
